Organism: Prasinoderma coloniale
Source: MapMan bin assignment (PLAZA 5.0)

Genes assigned to this bin (2):
- PRCOL_00001672
- PRCOL_00003524

MapMan bin: Cytoskeleton organisation > microtubular network > Kinesin microtubule-based motor protein activities > motor protein (Kinesin-9)
Identifier: 20.1.3.8
Parent bin: Cytoskeleton organisation > microtubular network > Kinesin microtubule-based motor protein activities
